Organism: Pseudorhodoferax soli. Proteins placed by automatic annotation (unreviewed entries).

Sub-pathway: pyridoxal 5'-phosphate from pyridoxine 5'-phosphate
Step 1 of 1: pyridoxal 5'-phosphate synthase (EC 1.4.3.5). Genes: pdxH (DES41_103221, A0A368XXM2)
  pyridoxine 5'-phosphate + O2 = pyridoxal 5'-phosphate + H2O2 [RHEA:15149]
  pyridoxamine 5'-phosphate + O2 + H2O = pyridoxal 5'-phosphate + H2O2 + NH4(+) [RHEA:15817]

Pathway: pyridoxal 5'-phosphate salvage (cofactor metabolism) in Pseudorhodoferax soli.
